L-isoleucine biosynthesis in Trichuris trichiura

Class: Amino-acid biosynthesis. Proteins placed by automatic annotation (unreviewed entries).

Sub-pathway: 2-oxobutanoate from L-threonine
Step 1 of 1: threonine ammonia-lyase (EC 4.3.1.19); L-serine ammonia-lyase (EC 4.3.1.17). Genes: TTRE_0000682701 (A0A077ZF78)
  L-threonine = 2-oxobutanoate + NH4(+) [RHEA:22108]
  L-serine = pyruvate + NH4(+) [RHEA:19169]

Sub-pathway: L-isoleucine from 2-oxobutanoate
Step 1 of 4: acetolactate synthase (EC 2.2.1.6). Genes: TTRE_0000346901 (A0A077Z3Z6), TTRE_0000683001 (A0A077ZDR6), TTRE_0000893901 (A0A077ZJG6)
  2 pyruvate + H(+) = (2S)-2-acetolactate + CO2 [RHEA:25249]
Step 3 of 4: dihydroxy-acid dehydratase (EC 4.2.1.9). Genes: TTRE_0000682801 (A0A077ZIS1)
  (2R,3R)-2,3-dihydroxy-3-methylpentanoate = (S)-3-methyl-2-oxopentanoate + H2O [RHEA:27694]
  (2R)-2,3-dihydroxy-3-methylbutanoate = 3-methyl-2-oxobutanoate + H2O [RHEA:24809]
Step 4 of 4: branched-chain-amino-acid transaminase (EC 2.6.1.42). Genes: TTRE_0000682901 (A0A077ZDQ7)
  L-isoleucine + 2-oxoglutarate = (S)-3-methyl-2-oxopentanoate + L-glutamate [RHEA:24801]
  L-valine + 2-oxoglutarate = 3-methyl-2-oxobutanoate + L-glutamate [RHEA:24813]
  L-leucine + 2-oxoglutarate = 4-methyl-2-oxopentanoate + L-glutamate [RHEA:18321]

Not placed at a step:
Other members. Genes: TTRE_0000682501 (A0A077ZDR0)
